Phosphatidylglycerol biosynthesis in Mannheimia bovis

Class: Phospholipid metabolism. Proteins placed by automatic annotation (unreviewed entries).

Sub-pathway: phosphatidylglycerol from CDP-diacylglycerol
Step 2 of 2: phosphatidylglycerophosphatase (EC 3.1.3.27). Genes: ICJ55_10035 (A0A7H1C265)
  a 1,2-diacyl-sn-glycero-3-phospho-(1'-sn-glycero-3'-phosphate) + H2O = a 1,2-diacyl-sn-glycero-3-phospho-(1'-sn-glycerol) + phosphate [RHEA:33751]
